Exchange and demand reactions in Oscillibacter valericigenes Sjm18 20
Subsystem of EMBL GEMs Oscillibacter valericigenes Sjm18 20, a genome-scale metabolic model of Oscillibacter valericigenes Sjm18 20. It holds 138 reactions.

Boundary reactions, extracellular space, both ways: H2O; 2',3'-Cyclic AMP; 2',3'-Cyclic CMP; 2',3'-Cyclic GMP; 2-Dehydro-D-gluconate; H+; 2-Phosphoglycolate; L-Leucine; 3'-AMP; 3'-cmp; 3'-GMP; 3-Methylbutanoic acid; 3'-UMP; 4-Aminobenzoate; L-Alanine; Chloride; L-alanine-D-glutamate-meso-2,6-diaminoheptanedioate-D-alanine; L-Arabinose; 4-Aminobutanoate; Acetaldehyde; Acetate; Choline; Phosphate; Riboflavin; Adenosine; Ammonium; Adenine; L-Malate; D-Alanyl-D-alanine; D-Alanine; Glycine; L-Serine; L-Threonine; Maltotriose; N-Acetyl-D-glucosamine(anhydrous)N-Acetylmuramic acid; Fe3+; L-Lysine; Ornithine; L-Aspartate; Arsenite; Arsenate; Potassium; L-Proline; Methanol; Butyrate (n-C4:0); Benzoate; Calcium; 1,5-Diaminopentane; Citrate; Magnesium; Mn2+; Co2+; Zinc; Succinate; Formate; CO2; Coenzyme A; Cytosine; Cu2+; O2; L-Glutamate; Cytidine; 2-Dehydro-3-deoxy-D-gluconate; Deoxyribose; D-Serine; Ethanolamine; Ethanol; H2; Fe2+; Enterochelin; Fe-enterobactin; Folate; Fumarate; Glycerophosphoglycerol; Beta D-Galactose; D-Galactarate; D-Glucosamine 6-phosphate; Reduced glutathione; D-Gluconate; D-Glucuronate; Glycine betaine; Glycolate; Glycerol; Guanosine; Oxidized glutathione; Hydrogen peroxide; Guanine; Hydrogen sulfide; 4-Hydroxyphenylacetate; Hypoxanthine; Taurine; L-Isoleucine; L-Lactate; Two linked disacharide pentapeptide murein units (uncrosslinked, middle of chain); Two disacharide linked murein units, pentapeptide crosslinked tetrapeptide (A2pm->D-ala) (middle of chain); Two disacharide linked murein units, pentapeptide corsslinked tripeptide (A2pm->A2pm) (middle of chain); Three linked disacharide pentapeptide murein units (uncrosslinked, middle of chain); Three disacharide linked murein units (pentapeptide crosslinked tetrapeptide (A2pm->D-ala) tetrapeptide corsslinked tetrapeptide (A2pm->D-ala)) (middle of chain); Two disacharide linked murein units, tetrapeptide corsslinked tetrapeptide (A2pm->D-ala) (middle of chain); Three disacharide linked murein units (tetrapeptide crosslinked tetrapeptide (A2pm->D-ala) & tetrapeptide corsslinked tetrapeptide (A2pm->D-ala)) (middle of chain); Two linked disacharide pentapeptide and tetrapeptide murein units (uncrosslinked, middle of chain); Two linked disacharide tetrapeptide murein units (uncrosslinked, middle of chain); Two linked disacharide tetrapeptide and tripeptide murein units (uncrosslinked, middle of chain); Two linked disacharide pentapeptide and tripeptide murein units (uncrosslinked, middle of chain); Melibiose; L-Methionine; S-Methyl-L-methionine; Molybdate; Undecaprenyl-diphospho-N-acetylmuramoyl-(N-acetylglucosamine)-L-ala-D-glu-meso-2,6-diaminopimeloyl-D-ala-D-ala; Undecaprenyl diphosphate; Nitrous oxide; Nitrite; Nitrate; Nitric oxide; Phenylacetic acid; Phthiocerol dimycocerosate A (Mtb); Propionate (n-C3:0); Putrescine; Pyruvate; Sulfate; Urate; L-Valine; Spermidine; Urea; D-Ribose; Sulfite; Sulfur; Thiamin; Thymine; Toluene; Thiosulfate; Undecaprenyl phosphate; Uracil; Xanthine; D-Xylose; L-Xylulose.
Boundary reactions, cytosol, leaves the system: Aminoacetaldehyde; Molybdopterin cytosine dinucleotide.